Organism: Pseudolactococcus reticulitermitis. Proteins placed by automatic annotation (unreviewed entries).

Sub-pathway: (S)-dihydroorotate from bicarbonate
Step 1 of 3: carbamoyl-phosphate synthase (glutamine-hydrolyzing) (EC 6.3.5.5); glutaminase (EC 3.5.1.2). Genes: carA (RsY01_953, A0A224XCK2)
  hydrogencarbonate + L-glutamine + 2 ATP + H2O = carbamoyl phosphate + L-glutamate + 2 ADP + phosphate + 2 H(+) [RHEA:18633]
  L-glutamine + H2O = L-glutamate + NH4(+) [RHEA:15889]
Step 1 of 3: carbamoyl-phosphate synthase (glutamine-hydrolyzing) (EC 6.3.5.5); carbamoyl-phosphate synthase (ammonia) (EC 6.3.4.16). Genes: carB (RsY01_955, A0A224XCF8)
  hydrogencarbonate + L-glutamine + 2 ATP + H2O = carbamoyl phosphate + L-glutamate + 2 ADP + phosphate + 2 H(+) [RHEA:18633]
  hydrogencarbonate + NH4(+) + 2 ATP = carbamoyl phosphate + 2 ADP + phosphate + 2 H(+) [RHEA:18029]
Step 2 of 3: aspartate carbamoyltransferase (EC 2.1.3.2). Genes: pyrB (RsY01_952, A0A224XBP8)
  carbamoyl phosphate + L-aspartate = N-carbamoyl-L-aspartate + phosphate + H(+) [RHEA:20013]
Step 3 of 3: dihydroorotase (EC 3.5.2.3). Genes: pyrC (RsY01_972, A0A224XBR8)
  (S)-dihydroorotate + H2O = N-carbamoyl-L-aspartate + H(+) [RHEA:24296]

Sub-pathway: orotate from (S)-dihydroorotate (NAD(+) route)
Step 1 of 1: dihydroorotate dehydrogenase (NAD(+)) (EC 1.3.1.14). Genes: pyrD (RsY01_958, A0A224WZ38)
  (S)-dihydroorotate + NAD(+) = orotate + NADH + H(+) [RHEA:13513]
  (S)-dihydroorotate + A = orotate + AH2 [RHEA:18073]

Sub-pathway: UMP from orotate
Step 1 of 2: orotate phosphoribosyltransferase (EC 2.4.2.10). Genes: pyrE (RsY01_971, A0A224XCL7)
  orotidine 5'-phosphate + diphosphate = orotate + 5-phospho-alpha-D-ribose 1-diphosphate [RHEA:10380]
Step 2 of 2: orotidine-5'-phosphate decarboxylase (EC 4.1.1.23). Genes: pyrF (RsY01_959, A0A224WZ39), pyrF (RsY01_542, A0A224XAI7)
  orotidine 5'-phosphate + H(+) = UMP + CO2 [RHEA:11596]

Not placed at a step:
Member: dihydroorotate oxidase (fumarate) (EC 1.3.98.1). Genes: RsY01_304 (A0A224XAI0)
  (S)-dihydroorotate + fumarate = orotate + succinate [RHEA:30059]
Other members. Genes: pyrK (RsY01_957, A0A224WZ64)

Pathway: UMP biosynthesis via de novo pathway (pyrimidine metabolism) in Pseudolactococcus reticulitermitis.
